Pathway: Nicotinate and nicotinamide metabolism - Anastrepha obliqua (West Indian fruit fly)
KEGG pathway aoq00760
Organism: Anastrepha obliqua (West Indian fruit fly) (Eukaryotes > Animals > Insects > Diptera)
Projected from a reference pathway through KEGG orthologs, so not all of it need apply to this organism.
Only part of this genome's gene assignments is listed here.
Class: Metabolism > Metabolism of cofactors and vitamins

Reactions:
- Nicotinate D-ribonucleotide <=> Deamino-NAD+. ATP + Nicotinate D-ribonucleotide <=> Diphosphate + Deamino-NAD+ (R03005, EC 2.7.7.1, 2.7.7.18). Catalysed by nicotinamide mononucleotide adenylyltransferase: 129235541.
- Deamino-NAD+ => NAD+. ATP + Deamino-NAD+ + L-Glutamine + H2O <=> AMP + Diphosphate + NAD+ + L-Glutamate (R00257, EC 6.3.5.1). Catalysed by NAD+ synthase (glutamine-hydrolysing): Nadsyn (129237975).
- Nicotinate D-ribonucleotide <=> Nicotinate. Nicotinate D-ribonucleotide + Diphosphate + ADP + Orthophosphate <=> Nicotinate + 5-Phospho-alpha-D-ribose 1-diphosphate + ATP + H2O + H+ (R01724, EC 6.3.4.21). Catalysed by nicotinate phosphoribosyltransferase: Naprt (129249192).
- Nicotinate D-ribonucleotide => Nicotinate D-ribonucleoside. Nicotinate D-ribonucleotide + H2O <=> Nicotinate D-ribonucleoside + Orthophosphate (R03346, EC 3.1.3.5). Catalysed by 5'-nucleotidase: Nt5b (129239378), 129243586; 5'-nucleotidase: 129244830.
- NAD+ => Nicotinamide. NAD+ + H2O <=> Nicotinamide + ADP-ribose (R00102, EC 3.2.2.6). Catalysed by NAD(+) hydrolase SARM1: 129243114.
- Nicotinamide D-ribonucleotide <=> NAD+. ATP + Nicotinamide D-ribonucleotide <=> Diphosphate + NAD+ (R00137, EC 2.7.7.1, 2.7.7.18). Catalysed by nicotinamide mononucleotide adenylyltransferase: 129235541.
- NAD+ => Nicotinamide. NAD+ + Histone N6-acetyl-L-lysine + H2O <=> Nicotinamide + Histone-L-lysine + O-Acetyl-ADP-ribose + H+ (R10633, EC 2.3.1.286). Catalysed by NAD-dependent protein deacetylase sirtuin 1: Sirt1 (129248078); NAD-dependent protein deacetylase sirtuin 2: Sirt2 (129235917); NAD-dependent protein deacetylase/lipoamidase sirtuin 4: Sirt4 (129237948); NAD-dependent protein deacetylase sirtuin 6: Sirt6 (129236936).
- NAD+ => Nicotinamide. NAD+ + Protein N6-acetyl-L-lysine + H2O <=> Nicotinamide + Protein lysine + O-Acetyl-ADP-ribose + H+ (R10634, EC 2.3.1.286). Catalysed by NAD-dependent protein deacetylase sirtuin 1: Sirt1; NAD-dependent protein deacetylase sirtuin 2: Sirt2; NAD-dependent protein deacetylase/lipoamidase sirtuin 4: Sirt4; NAD-dependent protein deacetylase sirtuin 6: Sirt6.
- Nicotinamide D-ribonucleotide => Nicotinamide-beta-riboside. Nicotinamide D-ribonucleotide + H2O <=> Nicotinamide-beta-riboside + Orthophosphate (R02323, EC 3.1.3.5). Catalysed by 5'-nucleotidase: Nt5b, 129243586; 5'-nucleotidase: 129244830.
